Organism: Rattus norvegicus (translated from human by orthology)

Regulation collected from pathway and interaction resources:
Cdk7 acts on [this gene product] [HINT, HPRD, NetPath, PhosphoPoint, Wang; PMID 26340423, 29568061, 31110295, 32707033, 32855301, 33476598, 33707221, 33795473, 33902107, 33958484, 33961781, 35271311, 36201575, 37148879, 38405971, 38480681, 8521818, 9334327, 8521393, 9130708, 10734072]
Signalling regulators without a cited paper, each inhibits [this gene product]: Aldh1a1 [Wang]
Signalling regulators without a cited paper, each acts on [this gene product]: Trim24 [PhosphoPoint]
A0A0G2JSI8 regulates transcription of [this gene product] [HTRIdb; PMID 20610535]
Mta1 induces transcription of [this gene product] [TRRUST; PMID 12527756]
Ybx1 represses transcription of [this gene product] [TRRUST, DoRothEA confidence D; PMID 20596676]
Ybx1l1 represses transcription of [this gene product] [TRRUST, DoRothEA confidence D; PMID 20596676]
Binding partners, no direction known: A0A0G2JSI8 [CancerCellMap, NetPath; PMID 10734072]; A0A8I5Y509 [HPRD, Lit-BM-17, SPIKE; PMID 11056214, 16189514]; A0A8I6A6G4 [HINT, NetPath; PMID 26340423, 33961781, 10734072]; A6HJD2 [HPRD, Lit-BM-17; PMID 15282296, 22493164]; Cops6 [HPRD, SPIKE; PMID 16169070]; Eef1a1 [HPRD, SPIKE; PMID 16169070]; Eef1a1l1 [HPRD, SPIKE; PMID 16169070]; Eef1a1l2 [HPRD, SPIKE; PMID 16169070]; Ercc2 [HINT, NetPath, SPIKE; PMID 26340423, 30860024, 31110295, 32245994, 33707221, 33795473, 33902107, 33958484, 33961781, 36201575, 37148879, 38127763, 10734072, 11445587]; Gtf2e2 [HINT, HPRD; PMID 33707221, 33795473, 33902107, 36201575, 37148879, 38127763, 11113176]; Gtf2h1 [HINT, NetPath, Wang; PMID 26340423, 33961781, 10734072]; Gtf2h3 [NetPath, Wang; PMID 10734072]; Hps6 [HPRD, SPIKE; PMID 16169070]; Lrif1 [HPRD, SPIKE; PMID 16169070]; Mta1 [HPRD, Lit-BM-17, SPIKE; PMID 12527756, 16189514]; Pou2f1 [HPRD, Lit-BM-17, SPIKE; PMID 9368058, 16189514]; Rb1 [HPRD, SPIKE; PMID 11113200, 16189514]

Target: Mnat1
Identifier: F7EX11